# Protein homeostasis > autophagy > phagophore expansion > membrane shuttling > ATG9-2-18 membrane-recruiting complex > component ATG2

Organism: Calamus simplicifolius
Source: MapMan bin assignment (PLAZA 5.0)

Genes assigned to this bin (2):
- CALSI_Maker00007952
- CALSI_Maker00031444

Identifier: 19.3.3.5.1.2
Parent bin: Protein homeostasis > autophagy > phagophore expansion > membrane shuttling > ATG9-2-18 membrane-recruiting complex
